A KEGG organism pathway
Organism: Dermacoccus abyssi (Prokaryotes > Bacteria > Actinomycetota > Dermacoccus)
Derived from the reference map by orthology, which does not show that the pathway is active here.

Reaction sequence 1:
(1) L-Aspartate => 4-Phospho-L-aspartate. ATP + L-Aspartate <=> ADP + 4-Phospho-L-aspartate (R00480, EC 2.7.2.4). Catalysed by aspartate kinase: FV141_12460.
(2) 4-Phospho-L-aspartate => L-Aspartate 4-semialdehyde. L-Aspartate 4-semialdehyde + Orthophosphate + NADP+ <=> 4-Phospho-L-aspartate + NADPH + H+ (R02291, EC 1.2.1.11). Catalysed by aspartate-semialdehyde dehydrogenase: FV141_12450, FV141_12455.
(3) L-Aspartate 4-semialdehyde => (2S,4S)-4-Hydroxy-2,3,4,5-tetrahydrodipicolinate. L-Aspartate 4-semialdehyde + Pyruvate <=> (2S,4S)-4-Hydroxy-2,3,4,5-tetrahydrodipicolinate + H2O (R10147, EC 4.3.3.7). Catalysed by 4-hydroxy-tetrahydrodipicolinate synthase: dapA (FV141_04925).
(4) (2S,4S)-4-Hydroxy-2,3,4,5-tetrahydrodipicolinate => 2,3,4,5-Tetrahydrodipicolinate. 2,3,4,5-Tetrahydrodipicolinate + NAD+ + H2O <=> (2S,4S)-4-Hydroxy-2,3,4,5-tetrahydrodipicolinate + NADH + H+ (R04198, EC 1.17.1.8). Catalysed by 4-hydroxy-tetrahydrodipicolinate reductase: FV141_04865. Alternatively: 2,3,4,5-Tetrahydrodipicolinate + NADP+ + H2O <=> (2S,4S)-4-Hydroxy-2,3,4,5-tetrahydrodipicolinate + NADPH + H+ (R04199, EC 1.17.1.8). Catalysed by 4-hydroxy-tetrahydrodipicolinate reductase: FV141_04865.
(5) 2,3,4,5-Tetrahydrodipicolinate => N-Succinyl-2-L-amino-6-oxoheptanedioate. Succinyl-CoA + 2,3,4,5-Tetrahydrodipicolinate + H2O <=> CoA + N-Succinyl-2-L-amino-6-oxoheptanedioate (R04365, EC 2.3.1.117). Catalysed by 2,3,4,5-tetrahydropyridine-2,6-dicarboxylate N-succinyltransferase: dapD (FV141_03725).
(6) N-Succinyl-2-L-amino-6-oxoheptanedioate <=> N-Succinyl-LL-2,6-diaminoheptanedioate. N-Succinyl-LL-2,6-diaminoheptanedioate + 2-Oxoglutarate <=> N-Succinyl-2-L-amino-6-oxoheptanedioate + L-Glutamate (R04475, EC 2.6.1.17). Catalysed by acetylornithine/N-succinyldiaminopimelate aminotransferase: FV141_07805; N-succinyldiaminopimelate aminotransferase: FV141_08720.
(7) N-Succinyl-LL-2,6-diaminoheptanedioate => LL-2,6-Diaminoheptanedioate. N-Succinyl-LL-2,6-diaminoheptanedioate + H2O <=> Succinate + LL-2,6-Diaminoheptanedioate (R02734, EC 3.5.1.18). Catalysed by succinyl-diaminopimelate desuccinylase: FV141_03730.
(8) LL-2,6-Diaminoheptanedioate <=> meso-2,6-Diaminoheptanedioate (R02735, EC 5.1.1.7). Catalysed by diaminopimelate epimerase: FV141_05030.
(9) meso-2,6-Diaminoheptanedioate => L-Lysine. meso-2,6-Diaminoheptanedioate <=> L-Lysine + CO2 (R00451, EC 4.1.1.20). Catalysed by diaminopimelate decarboxylase: lysA (FV141_04120).

Further reactions:
  meso-2,6-Diaminoheptanedioate => UDP-N-acetylmuramoyl-L-alanyl-gamma-D-glutamyl-meso-2,6-diaminopimelate. ATP + UDP-N-acetylmuramoyl-L-alanyl-D-glutamate + meso-2,6-Diaminoheptanedioate <=> ADP + Orthophosphate + UDP-N-acetylmuramoyl-L-alanyl-gamma-D-glutamyl-meso-2,6-diaminopimelate (R02788, EC 6.3.2.13). Catalysed by UDP-N-acetylmuramoyl-L-alanyl-D-glutamate--2,6-diaminopimelate ligase: FV141_00850.
  UDP-N-acetylmuramoyl-L-alanyl-gamma-D-glutamyl-meso-2,6-diaminopimelate => UDP-N-acetylmuramoyl-L-alanyl-D-glutamyl-6-carboxy-L-lysyl-D-alanyl-D-alanine. ATP + UDP-N-acetylmuramoyl-L-alanyl-gamma-D-glutamyl-meso-2,6-diaminopimelate + D-Alanyl-D-alanine <=> ADP + Orthophosphate + UDP-N-acetylmuramoyl-L-alanyl-D-glutamyl-6-carboxy-L-lysyl-D-alanyl-D-alanine (R04617, EC 6.3.2.10). Catalysed by UDP-N-acetylmuramoyl-tripeptide--D-alanyl-D-alanine ligase: FV141_05220.
  L-Homoserine <=> L-Aspartate 4-semialdehyde. L-Homoserine + NAD+ <=> L-Aspartate 4-semialdehyde + NADH + H+ (R01773, EC 1.1.1.3). Catalysed by homoserine dehydrogenase: FV141_04125.
  L-Homoserine <=> L-Aspartate 4-semialdehyde. L-Homoserine + NADP+ <=> L-Aspartate 4-semialdehyde + NADPH + H+ (R01775, EC 1.1.1.3). Catalysed by homoserine dehydrogenase: FV141_04125.

The pathway described above: Lysine biosynthesis - Dermacoccus abyssi
KEGG pathway day00300
Class: Metabolism > Amino acid metabolism

Modules complete in this genome:
  Lysine biosynthesis, succinyl-DAP pathway, aspartate => lysine (M00016)
